Hippo signaling pathway - fly - Pan paniscus (bonobo)
KEGG pathway pps04391
Organism: Pan paniscus (bonobo) (Eukaryotes > Animals > Mammals > Primates)
The steps and any description are KEGG's general ones. This genome's genes are matched to them by orthology.
Class: Environmental Information Processing > Signal transduction

Interactions and regulation (reference wiring, genes placed by orthology):
FJX1 inhibits DCHS1/DCHS2.
DCHS1/DCHS2 binds FAT4.
CSNK1E activates FAT4 by phosphorylation.
LIX1L activates FAT4.
LLGL1/LLGL2 inhibits PRKCI.
PRKCI indirectly activates RASSF4/RASSF2.
RASSF4/RASSF2 inhibits STK3.
STK3 activates LATS2/KATNA1 and MOB1A/MOB1B by phosphorylation.
LATS2/KATNA1 inhibits YAP1 by phosphorylation.
ACTG1 group (ACTG1, ACTB, 100987964 [ACTB_G1], 100990579 [ACTB_G1], 103784606 [ACTB_G1]) indirectly inhibits LATS2/KATNA1.
RERE binds FAT4.
FJX1 activates FAT4.
TP63 activates STK3.
MAPK8/MAPK10/MAPK9 indirectly inhibits LATS2/KATNA1.
NF2 binds WWC1.
NF2 activates SAV1/117974336 [SAV1].
WWC1 activates SAV1/117974336 [SAV1].
The complex of YAP1 + TEAD2 group (TEAD2, TEAD3, TEAD1, TEAD4) induces expression of CCNE1/CCNE2, MYC, WWC1, FJX1, CRB2/CRB1 and WNT1.
CRB2/CRB1 binds CRB2/CRB1.
LIMD1/WTIP/AJUBA inhibits SAV1/117974336 [SAV1] and LATS2/KATNA1.
LLGL1/LLGL2 indirectly inhibits YAP1.
The complex of TSHZ3/TSHZ1/TSHZ2 + YAP1 induces expression of MYC.

Genes:
WNT1 (100995465): proto-oncogene Wnt-1 [K03209]
PPP2R1B (100991308): serine/threonine-protein phosphatase 2A 65 kDa regulatory subunit A beta isoform isoform X6 [K03456]
PPP2R1A (100995920): serine/threonine-protein phosphatase 2A 65 kDa regulatory subunit A alpha isoform [K03456]
PARD3 (100990710): partitioning defective 3 homolog isoform X1 [K04237]
PPP2R2D (100968814): serine/threonine-protein phosphatase 2A 55 kDa regulatory subunit B delta isoform isoform X1 [K04354]
PPP2R2C (100983884): protein phosphatase 2, regulatory subunit B, gamma isoform X2 [K04354]
PPP2R2B (100990236): serine/threonine-protein phosphatase 2A 55 kDa regulatory subunit B beta isoform isoform X6 [K04354]
PPP2R2A (100991998): serine/threonine-protein phosphatase 2A 55 kDa regulatory subunit B alpha isoform isoform X1 [K04354]
MYC (103786410): myc proto-oncogene protein [K04377]
PPP2CB (100976101): serine/threonine-protein phosphatase 2A catalytic subunit beta isoform [K04382; EC 3.1.3.16]
PPP2CA (100981626): serine/threonine-protein phosphatase 2A catalytic subunit alpha isoform isoform X1 [K04382; EC 3.1.3.16]
100987323: serine/threonine-protein phosphatase 2A catalytic subunit alpha isoform [K04382; EC 3.1.3.16]
STK3 (100992217): serine/threonine-protein kinase 3 isoform X2 [K04412]
MAPK8 (100982480): mitogen-activated protein kinase 8 isoform X1 [K04440; EC 2.7.11.24]
MAPK10 (100984173): mitogen-activated protein kinase 10 isoform X5 [K04440; EC 2.7.11.24]
MAPK9 (100990080): mitogen-activated protein kinase 9 isoform X1 [K04440; EC 2.7.11.24]
SMAD1 (100992068): mothers against decapentaplegic homolog 1 isoform X1 [K04676]
RERE (100967587): arginine-glutamic acid dipeptide repeats protein isoform X1 [K05628]
ACTG1 (100970542): actin, cytoplasmic 2 [K05692]
100987964: LOW QUALITY PROTEIN: actin-like [K05692]
100990579: actin, cytoplasmic 1 [K05692]
103784606: actin, alpha skeletal muscle-like [K05692]
ACTB (129398212): actin, cytoplasmic 1 [K05692]
PRKCI (100979245): protein kinase C iota type [K06069; EC 2.7.11.13]
PALS1 (100970838): protein PALS1 isoform X2 [K06091]
PARD6G (100969313): partitioning defective 6 homolog gamma [K06093]
PARD6B (100976443): partitioning defective 6 homolog beta [K06093]
PARD6A (100982056): partitioning defective 6 homolog alpha isoform X2 [K06093]
LLGL1 (100973006): lethal(2) giant larvae protein homolog 1 isoform X5 [K06094]
LLGL2 (100991928): LLGL scribble cell polarity complex component 2 isoform X3 [K06094]
MPDZ (100989616): multiple PDZ domain protein isoform X1 [K06095]
CCNE1 (100972365): G1/S-specific cyclin-E1 isoform X1 [K06626]
CCNE2 (100982783): G1/S-specific cyclin-E2 [K06626]
YWHAE (100975327): 14-3-3 protein epsilon isoform X1 [K06630]
100978515: 14-3-3 protein epsilon-like [K06630]
MOB1A (100994893): MOB kinase activator 1A isoform X1 [K06685]
MOB1B (103784525): MOB kinase activator 1B isoform X2 [K06685]
LATS2 (100990270): serine/threonine-protein kinase LATS2 [K08791; EC 2.7.11.1]
KATNA1 (100991443): serine/threonine-protein kinase LATS1 isoform X3 [K08791; EC 2.7.11.1]
CSNK1E (100975570): casein kinase I isoform X3 [K08960; EC 2.7.11.1]
TSHZ3 (100969039): teashirt homolog 3 isoform X1 [K09236]
TSHZ1 (100971533): teashirt homolog 1 isoform X1 [K09236]
TSHZ2 (100982858): teashirt homolog 2 isoform X1 [K09236]
TEAD2 (100969496): transcriptional enhancer factor TEF-4 isoform X1 [K09448]
TEAD3 (100974267): transcriptional enhancer factor TEF-5 isoform X1 [K09448]
TEAD1 (100995181): transcriptional enhancer factor TEF-1 isoform X1 [K09448]
TEAD4 (100995540): transcriptional enhancer factor TEF-3 isoform X1 [K09448]
RASSF4 (100975992): Ras association domain-containing protein 2/4 [K09851]
RASSF2 (100987238): Ras association domain-containing protein 2/4 [K09851]
TP63 (100988073): tumor protein 63 isoform X1 [K10149]
DLG1 (100987596): disks large homolog 1 isoform X33 [K12076]
SCRIB (100970225): protein scribble homolog isoform X1 [K16175]
100967426: 14-3-3 protein zeta/delta-like [K16197]
YWHAZ (100977477): 14-3-3 protein zeta/delta isoform X2 [K16197]
YWHAB (100983141): 14-3-3 protein beta/alpha isoform X4 [K16197]
YWHAQ (100991126): 14-3-3 protein theta [K16197]
103786771: 14-3-3 protein theta-like [K16197]
117977099: 14-3-3 protein zeta/delta [K16197]
DCHS1 (100987682): protocadherin-16 [K16507]
DCHS2 (100993387): protocadherin-23 [K16507]
FAT4 (100981077): protocadherin Fat 4 isoform X1 [K16669]
LIX1L (100994661): LIX1-like protein [K16673]
FJX1 (100990476): four-jointed box protein 1 [K16674]
ZDHHC14 (100979966): palmitoyltransferase ZDHHC14/18 [K16675; EC 2.3.1.225]
ZDHHC18 (100988080): palmitoyltransferase ZDHHC14/18 [K16675; EC 2.3.1.225]
LPP (100985945): lipoma-prefererred partner [K16676]
CRB2 (100972299): protein crumbs homolog 2 isoform X2 [K16681]
CRB1 (100994311): protein crumbs homolog 1 isoform X2 [K16681]
LIMD1 (100978590): LIM domain-containing protein 1 isoform X1 [K16682]
WTIP (100982641): Wilms tumor protein 1-interacting protein isoform X1 [K16682]
AJUBA (100985823): LIM domain-containing protein ajuba isoform X1 [K16682]
NF2 (100994915): merlin isoform X1 [K16684]
WWC1 (100970516): protein KIBRA isoform X7 [K16685]
SAV1 (100977676): protein salvador homolog 1 isoform X1 [K16686]
117974336: protein salvador homolog 1 isoform X2 [K16686]
YAP1 (100988662): transcriptional coactivator YAP1 isoform X1 [K16687]
DLG5 (100996192): disks large homolog 5 isoform X1 [K24050]
